2592068.3 (emmamglass/ProbioticsAndWomensHealth): Sesquiterpenoid and triterpenoid biosynthesis
Organism: Tsukamurella conjunctivitidis
5 reactions and 1 gene.
The model file names no subsystems; reactions are grouped by the subsystem or pathway that their identifiers have in BiGG, VMH, KEGG or MetaCyc, so a group may be only a fragment of its pathway.
The model names genes by KEGG entries, such as sfk:KY5_5349. These are probably homologs, not this organism's own genes.

1. (+)-Epi-Isozizaene,Nadph:Oxygen Oxidoreductase (5S-Hydroxylating) (rxn15821_c), EC 1.14.13.106
   epi-Isozizaene + NADPH + O2 + H+ ⇌ (5S)-Albaflavenol + H2O + NADP  (cytosol)
   Genes: sfk:KY5_5349

2. (5S)-Albaflavenol,Nadph:Oxygen 5-Oxidoreductase (rxn15822_c), EC 1.14.13.106
   NADPH + O2 + H+ + (5S)-Albaflavenol ⇌ Albaflavenone + 2 H2O + NADP  (cytosol)
   Genes: sfk:KY5_5349

3. (5R)-Albaflavenol,Nadph:Oxygen 5-Oxidoreductase (rxn15824_c), EC 1.14.13.106
   NADPH + O2 + H+ + (5R)-Albaflavenol ⇌ 2 H2O + NADP + Albaflavenone  (cytosol)
   Genes: sfk:KY5_5349

4. (+)-Epi-Isozizaene,Nadph:Oxygen Oxidoreductase (5R-Hydroxylating) (rxn15823_c), EC 1.14.13.106
   NADPH + O2 + H+ + epi-Isozizaene ⇌ (5R)-Albaflavenol + H2O + NADP  (cytosol)
   Genes: sfk:KY5_5349

5. (2E,6E)-Farnesyl-Diphosphate Diphosphate-Lyase [(E)-Beta-Farnesene-Forming] (rxn14215_c), EC 4.2.3.47
   Farnesyldiphosphate → beta-Farnesene + PPi + H+  (cytosol)
   Genes: sfk:KY5_5349